Organism: Chlamydomonas reinhardtii
Source: MapMan bin assignment (MapMan 3, JGI v5.5)

Subgroup 1 (1):
CHLRE_17g742250v5

MapMan bin: cell > cycle;cell > division;minor CHO metabolism > callose;protein > postranslational modification
Parent bin: cell > cycle;cell > division;minor CHO metabolism > callose;protein
Child terms with annotated genes: cell > cycle;cell > division;minor CHO metabolism > callose;protein > postranslational modification > kinase;protein (1)
